Organism: Oryza alta
Source: MapMan bin assignment (PLAZA 5.0)

Genes assigned to this bin (2):
- GWHGAZTO066873
- GWHGAZTO015033

MapMan bin: Redox homeostasis > ascorbate-based redox regulation > ascorbate metabolism > L-galactose biosynthesis pathway > L-galactose dehydrogenase (GalDH)
Identifier: 10.5.6.1.7
Parent bin: Redox homeostasis > ascorbate-based redox regulation > ascorbate metabolism > L-galactose biosynthesis pathway
